Clusters of the STRING functional association network
Organism: Coffea canephora

Mixed, incl. Protein of unknown function DUF599, and Root UVB sensitive family: A0A068TL32, A0A068TLD9, A0A068TP33, A0A068TQN2, A0A068TSS2, A0A068TVU7, A0A068TVZ3, A0A068TZY0, A0A068U107, A0A068U282, A0A068U2B7, A0A068U2X2, A0A068U473, A0A068U9U3, A0A068UA36, A0A068UCN5, A0A068UD28, A0A068UDB8, A0A068UEH0, A0A068UFB1, A0A068UFK0, A0A068UGK7, A0A068UH93, A0A068UIA9, A0A068USF5, A0A068UWF0, A0A068UX63, A0A068V0S8, A0A068V2Y1, A0A068V3A3, A0A068V5I3, A0A068V7J9, A0A068V908, A0A068V9L5, A0A068VAI1, A0A068VAR2, A0A068VCM6
Mixed, incl. Protein of unknown function DUF599, and PQ-loop repeat: A0A068TL32, A0A068TLD9, A0A068TSS2, A0A068TVU7, A0A068U282, A0A068U2B7, A0A068U473, A0A068U9U3, A0A068UCN5, A0A068UD28, A0A068UEH0, A0A068UFK0, A0A068UH93, A0A068UIA9, A0A068USF5, A0A068V3A3, A0A068V5I3, A0A068V7J9, A0A068V9L5, A0A068VCM6
Protein of unknown function DUF599, and PQ-loop repeat: A0A068TSS2, A0A068U282, A0A068U2B7, A0A068U473, A0A068U9U3, A0A068UD28, A0A068UEH0, A0A068UFK0, A0A068UH93, A0A068UIA9, A0A068V5I3, A0A068V9L5, A0A068VCM6
Cyclophilin-like domain superfamily, and Primary miRNA binding: A0A068TLW3, A0A068TQE9, A0A068TY77, A0A068V136, A0A068V921, A0A068VAF1, A0A068VDP9, A0A068VPA3
Protein of unknown function DUF599, and Uncharacterised protein family UPF0114: A0A068U9U3, A0A068UEH0, A0A068UFK0, A0A068UIA9, A0A068VCM6
PQ-loop repeat, and PRP38 family: A0A068U282, A0A068U2B7, A0A068U473, A0A068UH93, A0A068V5I3, A0A068V9L5
Mixed, incl. Root UVB sensitive family, and S-adenosyl-L-methionine transport: A0A068TP33, A0A068TQN2, A0A068TVZ3, A0A068TZY0, A0A068U107, A0A068U2X2, A0A068UA36, A0A068UDB8, A0A068UFB1, A0A068UGK7, A0A068UWF0, A0A068UX63, A0A068V0S8, A0A068V2Y1, A0A068V908, A0A068VAI1, A0A068VAR2
Mixed, incl. S-adenosyl-L-methionine transport, and Modified amino acid transport: A0A068TZY0, A0A068U2X2, A0A068UA36, A0A068UGK7, A0A068UWF0, A0A068UX63, A0A068V2Y1, A0A068V908, A0A068VAI1, A0A068VAR2
S-adenosyl-L-methionine transport, and Folic acid transport: A0A068TZY0, A0A068U2X2, A0A068UWF0, A0A068V908, A0A068VAI1
Mixed, incl. Uncharacterised protein family UPF0114, and Protein of unknown function DUF819: A0A068UA36, A0A068UGK7, A0A068UX63, A0A068V2Y1, A0A068VAR2
Root UVB sensitive family, and GATA transcription factor 18/19/20: A0A068TP33, A0A068TQN2, A0A068TVZ3, A0A068U107, A0A068UDB8, A0A068UFB1, A0A068V0S8
Glycosyl hydrolase family 1: A0A068TP29, A0A068TSQ1, A0A068TTX5, A0A068U794, A0A068U7J4, A0A068UAE5, A0A068UAL4, A0A068UB88, A0A068UBE6, A0A068UBG8, A0A068UC71, A0A068UCA6, A0A068UCF2, A0A068UCP2, A0A068UDA3, A0A068UE14, A0A068UEU1, A0A068UGN1, A0A068UGN5, A0A068UGN9, A0A068UGP9, A0A068UH01, A0A068UH06, A0A068UHI7, A0A068UHI9, A0A068UHJ3, A0A068UHM0, A0A068UHP5, A0A068UIN1, A0A068URV0, A0A068US08, A0A068UUF9, A0A068UVX5, A0A068UZX3, A0A068V0Q9, A0A068V1T7, A0A068V4Q5, A0A068V4Z6, A0A068V6U2, A0A068V9H8, A0A068VDY0, A0A068VDY6, A0A068VF40, A0A068VFS5, A0A068VFY6, A0A068VGG6, A0A068VH12, A0A068VI67, A0A068VIC9, A0A068VIH4, A0A068VJF1, A0A068VK47, A0A068VLQ7, A0A068VMJ9, A0A068VMP9, A0A068VMW4, A0A068VN64, A0A068VQG8
Glycosyl hydrolase family 1: A0A068TP29, A0A068TSQ1, A0A068TTX5, A0A068U794, A0A068U7J4, A0A068UAE5, A0A068UAL4, A0A068UB88, A0A068UBE6, A0A068UBG8, A0A068UC71, A0A068UCA6, A0A068UCF2, A0A068UCP2, A0A068UDA3, A0A068UE14, A0A068UGN1, A0A068UGN5, A0A068UGN9, A0A068UGP9, A0A068UH01, A0A068UH06, A0A068UHI7, A0A068UHI9, A0A068UHJ3, A0A068UHM0, A0A068UHP5, A0A068UIN1, A0A068URV0, A0A068US08, A0A068UUF9, A0A068UZX3, A0A068V0Q9, A0A068V1T7, A0A068V4Z6, A0A068V9H8, A0A068VDY0, A0A068VDY6, A0A068VF40, A0A068VFS5, A0A068VFY6, A0A068VGG6, A0A068VH12, A0A068VI67, A0A068VIH4, A0A068VJF1, A0A068VK47, A0A068VLQ7, A0A068VMJ9, A0A068VMP9, A0A068VMW4, A0A068VN64, A0A068VQG8
Glycosyl hydrolase family 1: A0A068TP29, A0A068U794, A0A068U7J4, A0A068UAE5, A0A068UAL4, A0A068UB88, A0A068UBE6, A0A068UBG8, A0A068UC71, A0A068UCA6, A0A068UCF2, A0A068UCP2, A0A068UDA3, A0A068UE14, A0A068UGN1, A0A068UGN5, A0A068UGN9, A0A068UGP9, A0A068UH01, A0A068UH06, A0A068UHI7, A0A068UHI9, A0A068UHP5, A0A068UIN1, A0A068URV0, A0A068US08, A0A068UUF9, A0A068UZX3, A0A068V0Q9, A0A068V1T7, A0A068V9H8, A0A068VDY0, A0A068VDY6, A0A068VF40, A0A068VFS5, A0A068VFY6, A0A068VGG6, A0A068VH12, A0A068VI67, A0A068VIH4, A0A068VJF1, A0A068VK47, A0A068VLQ7, A0A068VMJ9, A0A068VMP9, A0A068VMW4, A0A068VN64, A0A068VQG8
Glycosyl hydrolase family 1: A0A068TP29, A0A068U794, A0A068U7J4, A0A068UB88, A0A068UBE6, A0A068UBG8, A0A068UC71, A0A068UCA6, A0A068UCF2, A0A068UCP2, A0A068UDA3, A0A068UE14, A0A068UGN1, A0A068UGN9, A0A068UGP9, A0A068UH01, A0A068UH06, A0A068UHI7, A0A068UHI9, A0A068UIN1, A0A068URV0, A0A068US08, A0A068UUF9, A0A068UZX3, A0A068V0Q9, A0A068V1T7, A0A068V9H8, A0A068VDY6, A0A068VF40, A0A068VFS5, A0A068VFY6, A0A068VI67, A0A068VIH4, A0A068VJF1, A0A068VK47, A0A068VLQ7, A0A068VMJ9, A0A068VMP9, A0A068VMW4, A0A068VN64, A0A068VQG8
Glycosyl hydrolase family 1: A0A068TP29, A0A068U794, A0A068U7J4, A0A068UB88, A0A068UBE6, A0A068UC71, A0A068UCA6, A0A068UCP2, A0A068UDA3, A0A068UE14, A0A068UGN1, A0A068UGN9, A0A068UGP9, A0A068UH01, A0A068UH06, A0A068UHI7, A0A068UHI9, A0A068UIN1, A0A068US08, A0A068UUF9, A0A068UZX3, A0A068V0Q9, A0A068V1T7, A0A068V9H8, A0A068VDY6, A0A068VF40, A0A068VFS5, A0A068VFY6, A0A068VI67, A0A068VK47, A0A068VLQ7, A0A068VMJ9, A0A068VMP9, A0A068VMW4, A0A068VN64, A0A068VQG8
Glycosyl hydrolase family 1: A0A068TP29, A0A068U794, A0A068U7J4, A0A068UB88, A0A068UC71, A0A068UCA6, A0A068UCP2, A0A068UDA3, A0A068UE14, A0A068UGN1, A0A068UGN9, A0A068UGP9, A0A068UH01, A0A068UH06, A0A068UHI7, A0A068UHI9, A0A068UIN1, A0A068US08, A0A068UUF9, A0A068V0Q9, A0A068V9H8, A0A068VDY6, A0A068VF40, A0A068VFS5, A0A068VFY6, A0A068VI67, A0A068VK47, A0A068VLQ7, A0A068VMP9, A0A068VN64, A0A068VQG8
Glycosyl hydrolase family 1: A0A068TP29, A0A068U7J4, A0A068UB88, A0A068UC71, A0A068UCA6, A0A068UCP2, A0A068UDA3, A0A068UE14, A0A068UGN1, A0A068UGN9, A0A068UGP9, A0A068UH01, A0A068UHI7, A0A068UHI9, A0A068UIN1, A0A068US08, A0A068V0Q9, A0A068V9H8, A0A068VDY6, A0A068VFS5, A0A068VFY6, A0A068VI67, A0A068VK47, A0A068VLQ7, A0A068VN64, A0A068VQG8
Glycosyl hydrolase family 1: A0A068TP29, A0A068U7J4, A0A068UB88, A0A068UC71, A0A068UCA6, A0A068UCP2, A0A068UDA3, A0A068UE14, A0A068UGN1, A0A068UGN9, A0A068UGP9, A0A068UH01, A0A068UIN1, A0A068US08, A0A068V0Q9, A0A068VFS5, A0A068VFY6, A0A068VI67, A0A068VK47, A0A068VLQ7, A0A068VQG8
Glycosyl hydrolase family 1: A0A068TP29, A0A068U7J4, A0A068UB88, A0A068UCA6, A0A068UGN9, A0A068UGP9, A0A068US08, A0A068VFS5, A0A068VFY6, A0A068VK47, A0A068VLQ7, A0A068VQG8
GMC oxidoreductase, and Glycosyl hydrolase family 1: A0A068TP29, A0A068U7J4, A0A068UCA6, A0A068US08, A0A068VFY6, A0A068VK47, A0A068VQG8
Glycosyl hydrolase family 1: A0A068UC71, A0A068UCP2, A0A068UE14, A0A068UGN1, A0A068UH01, A0A068VI67
Glycoside hydrolase family 1, active site, and Glycosyl hydrolases family 1, N-terminal conserved site: A0A068U794, A0A068UH06, A0A068UUF9, A0A068VF40, A0A068VMP9
Mixed, incl. Spp2/MOS2, G-patch domain, and Armadillo repeat-containing protein 7: A0A068TMH7, A0A068TTH6, A0A068TTW4, A0A068TU48, A0A068U0N2, A0A068UM89, A0A068UU14, A0A068V8Z7, A0A068V903, A0A068VBF3
Mixed, incl. snoRNA splicing, and Spp2/MOS2, G-patch domain: A0A068TTH6, A0A068TTW4, A0A068UM89, A0A068V903, A0A068VBF3
Glycosyl hydrolases family 9, Asp/Glu active sites, and Glycosyl hydrolase family 1: A0A068UT53, A0A068UTD0, A0A068VJN1, A0A068VN56, A0A068VNB4
Mixed, incl. Tetrapeptide transporter, OPT1/isp4, and Proton/oligopeptide cotransporters: A0A068TKT2, A0A068TLI2, A0A068TN21, A0A068TPR0, A0A068TTN7, A0A068TWG0, A0A068TXV2, A0A068TYE2, A0A068TYS4, A0A068U257, A0A068U273, A0A068U7W9, A0A068U7Z5, A0A068U807, A0A068U897, A0A068U8W2, A0A068UAJ6, A0A068UAS0, A0A068UBE4, A0A068UBK4, A0A068UBM7, A0A068UD64, A0A068UFR6, A0A068UHI2, A0A068UX95, A0A068UZ47, A0A068V483, A0A068V9X1, A0A068VG84, A0A068VH78, A0A068VHM0, A0A068VIL3, A0A068VIV6, A0A068VKQ1, A0A068VKZ6, A0A068VMK7
Mixed, incl. Proton/oligopeptide cotransporters, and Predicted SPOUT methyltransferase: A0A068TTN7, A0A068TWG0, A0A068TXV2, A0A068TYS4, A0A068U7W9, A0A068U807, A0A068UAJ6, A0A068UAS0, A0A068UBE4, A0A068UBK4, A0A068UBM7, A0A068UD64, A0A068UHI2, A0A068UX95, A0A068V483, A0A068V9X1, A0A068VH78, A0A068VIL3, A0A068VIV6, A0A068VKQ1, A0A068VKZ6, A0A068VMK7
Mixed, incl. POT family, and Predicted SPOUT methyltransferase: A0A068TTN7, A0A068TWG0, A0A068TYS4, A0A068U7W9, A0A068U807, A0A068UAJ6, A0A068UAS0, A0A068UBE4, A0A068UBM7, A0A068UD64, A0A068UHI2, A0A068UX95, A0A068V483, A0A068VIL3, A0A068VKQ1, A0A068VMK7
Predicted SPOUT methyltransferase, and POT family: A0A068TTN7, A0A068TWG0, A0A068U7W9, A0A068UAJ6, A0A068UAS0, A0A068UD64, A0A068UX95, A0A068V483, A0A068VKQ1, A0A068VMK7
Predicted SPOUT methyltransferase, and POT family: A0A068TTN7, A0A068TWG0, A0A068U7W9, A0A068UAJ6, A0A068UX95
Mixed, incl. E3 ubiquitin-protein ligase BOI-like, and Cotyledon development: A0A068TYS4, A0A068U807, A0A068UBE4, A0A068UBM7, A0A068UHI2, A0A068VIL3
Recognition of pollen, and Proton/oligopeptide cotransporters: A0A068TXV2, A0A068UBK4, A0A068V9X1, A0A068VH78, A0A068VIV6, A0A068VKZ6
Mixed, incl. Tetrapeptide transporter, OPT1/isp4, and Positive regulation of organ growth: A0A068TKT2, A0A068TLI2, A0A068TN21, A0A068TPR0, A0A068TYE2, A0A068U257, A0A068U273, A0A068U7Z5, A0A068U897, A0A068U8W2, A0A068UFR6, A0A068UZ47, A0A068VG84, A0A068VHM0
Tetrapeptide transporter, OPT1/isp4, and Positive regulation of organ growth: A0A068TKT2, A0A068TN21, A0A068TPR0, A0A068TYE2, A0A068U257, A0A068U273, A0A068VG84, A0A068VHM0
Glycosyltransferase BC10-like, and EamA domain: A0A068U7Z5, A0A068U897, A0A068U8W2, A0A068UFR6, A0A068UZ47
Mixed, incl. 3-oxo-5-alpha-steroid 4-dehydrogenase/very-long-chain enoyl-CoA reductase, and YqaJ viral recombinase: A0A068TKZ9, A0A068TNP8, A0A068TTK0, A0A068TUH9, A0A068TUM5, A0A068TVE2, A0A068TVF3, A0A068U2J2, A0A068U3D4, A0A068U7M5, A0A068U804, A0A068U858, A0A068UDM6, A0A068UMB0, A0A068UXB4, A0A068UYE5, A0A068UYZ0, A0A068V0X7, A0A068VKH3
Mixed, incl. 3-oxo-5-alpha-steroid 4-dehydrogenase/very-long-chain enoyl-CoA reductase, and Conserved hypothetical protein CHP01589, plant: A0A068TNP8, A0A068TTK0, A0A068TUH9, A0A068TUM5, A0A068TVE2, A0A068TVF3, A0A068U858, A0A068UDM6, A0A068UYZ0, A0A068V0X7
Mixed, incl. E3 Ubiquitin ligase, and Transmembrane protein At4g13530-like: A0A068TNP8, A0A068TTK0, A0A068TUM5, A0A068TVE2, A0A068V0X7
Mixed, incl. Proline-rich receptor-like protein kinase PERK1-13-like, and Receptor-like protein kinase FERONIA-like: A0A068TLE3, A0A068TRE6, A0A068U0J3, A0A068UT77, A0A068UUI1, A0A068V962, A0A068VHT8
